Pathway: Propanoate metabolism - Hyperthermus butylicus
KEGG pathway hbu00640
Organism: Hyperthermus butylicus (Prokaryotes > Archaea > Thermoproteota > Hyperthermus)
Projected from a reference pathway through KEGG orthologs, so not all of it need apply to this organism.
Class: Metabolism > Carbohydrate metabolism

[Reactions]
  Propanoate <=> Propanoyl-CoA. ATP + Propanoate + CoA <=> ADP + Orthophosphate + Propanoyl-CoA (R00920, EC 6.2.1.13). Catalysed by acetate---CoA ligase (ADP-forming) subunit alpha: Hbut_0995, Hbut_1336; acetate---CoA ligase (ADP-forming) subunit beta: Hbut_0152, Hbut_1337.
  Propanoyl-CoA => 2-Oxobutanoate. 2 Oxidized ferredoxin + 2-Oxobutanoate + CoA <=> 2 Reduced ferredoxin + Propanoyl-CoA + CO2 + 2 H+ (R01199, EC 1.2.7.1). Catalysed by pyruvate ferredoxin oxidoreductase alpha subunit: Hbut_0669, Hbut_0730; pyruvate ferredoxin oxidoreductase beta subunit: Hbut_0670, Hbut_0729; pyruvate ferredoxin oxidoreductase delta subunit: Hbut_0668, Hbut_0731; pyruvate ferredoxin oxidoreductase gamma subunit: Hbut_0667, Hbut_0732.
  Enzyme N6-(dihydrolipoyl)lysine => Enzyme N6-(lipoyl)lysine. Enzyme N6-(dihydrolipoyl)lysine + NAD+ <=> Enzyme N6-(lipoyl)lysine + NADH + H+ (R07618, EC 1.8.1.4). Catalysed by dihydrolipoyl dehydrogenase: Hbut_1061.
  beta-Alanine <=> 3-Oxopropanoate. beta-Alanine + 2-Oxoglutarate <=> 3-Oxopropanoate + L-Glutamate (R00908, EC 2.6.1.19). Catalysed by 4-aminobutyrate aminotransferase: Hbut_0873.
  Succinate <=> Succinyl-CoA. ATP + Succinate + CoA <=> ADP + Orthophosphate + Succinyl-CoA (R00405, EC 6.2.1.5). Catalysed by succinyl-CoA synthetase alpha subunit: Hbut_0202; succinyl-CoA synthetase beta subunit: Hbut_0203.

[Compounds on the reference map, across all species]
Acetyl-CoA; Succinate; Thiamin diphosphate; Malonyl-CoA; Succinyl-CoA; beta-Alanine; Propanoyl-CoA; 2-Oxobutanoate; Glycerone phosphate; Propanoate; (S)-Lactate; 3-Oxopropanoate; (S)-Lactaldehyde; Propanal; Acrylic acid; Methylglyoxal; Propane-1,2-diol; (S)-Methylmalonyl-CoA; Propynoate; Lactoyl-CoA; Propenoyl-CoA; 3-Hydroxypropanoate; (R)-Methylmalonyl-CoA; Methylmalonate; 2-Methylcitrate; beta-Alanyl-CoA; Propanoyl phosphate; (Z)-But-2-ene-1,2,3-tricarboxylate; (2S,3R)-3-Hydroxybutane-1,2,3-tricarboxylate; Hydroxyacetone; 3-Hydroxypropionyl-CoA; Propane-1-ol; Propionyladenylate; 2-Hydroxybutanoic acid; 3-Oxopropionyl-CoA; (S)-Methylmalonate semialdehyde; Enzyme N6-(lipoyl)lysine; Enzyme N6-(dihydrolipoyl)lysine; 2-(alpha-Hydroxypropyl)thiamine diphosphate; Enzyme N6-(S-propyldihydrolipoyl)lysine; 2-Methyl-trans-aconitate

[Related pathways]
  Glycolysis / Gluconeogenesis; Citrate cycle (TCA cycle); Glycine, serine and threonine metabolism; Cysteine and methionine metabolism; Valine, leucine and isoleucine degradation; beta-Alanine metabolism; Pyruvate metabolism; Pantothenate and CoA biosynthesis
